Organism: Solanum tuberosum
Source: MapMan bin assignment (Mercator4 v7, UniTato)

Genes assigned to this bin (8):
Soltu.DM.10G016330, Soltu.DM.01G049960, Soltu.DM.02G024490, Soltu.DM.07G009610, Soltu.DM.03G003850, Soltu.DM.11G018850, Soltu.DM.02G006210, Soltu.DM.04G036080

MapMan bin: RNA biosynthesis > DNA-binding transcriptional regulation > zinc-coordinating DNA-binding domain > STY/SRS transcription factor
Identifier: 14.5.2.7
Parent bin: RNA biosynthesis > DNA-binding transcriptional regulation > zinc-coordinating DNA-binding domain
